Cell wall organisation > lignin > monolignol biosynthesis
Arabidopsis thaliana, MapMan bin assignment (PLAZA 5.0)

Identifier: 21.6.1
Parent bin: Cell wall organisation > lignin
Child terms with annotated genes: Cell wall organisation > lignin > monolignol biosynthesis > hydroxycinnamoyl-CoA:quinate/shikimate O-hydroxycinnamoyltransferase (HCT) (1); Cell wall organisation > lignin > monolignol biosynthesis > Cyt-P450 hydroxylase electron supply (2); Cell wall organisation > lignin > monolignol biosynthesis > p-coumaroyl shikimate/quinate 3'-hydroxylase (C3'H) (3); Cell wall organisation > lignin > monolignol biosynthesis > caffeoyl shikimate esterase (CSE) (1); Cell wall organisation > lignin > monolignol biosynthesis > caffeoyl-CoA 3-O-methyltransferase (CCoA-OMT) (5); Cell wall organisation > lignin > monolignol biosynthesis > cinnamoyl-CoA reductase (CCR) (2); Cell wall organisation > lignin > monolignol biosynthesis > ferulate 5-hydroxylase (F5H) (2); Cell wall organisation > lignin > monolignol biosynthesis > caffeic acid O-methyltransferase (COMT) (1); Cell wall organisation > lignin > monolignol biosynthesis > cinnamyl-alcohol dehydrogenase (2); Cell wall organisation > lignin > monolignol biosynthesis > Cyt-P450 hydroxylase scaffold protein (MSBP) (4)

Cell wall organisation > lignin > monolignol biosynthesis > hydroxycinnamoyl-CoA:quinate/shikimate O-hydroxycinnamoyltransferase (HCT) (1):
- HCT (hydroxycinnamoyl-CoA shikimate/quinate hydroxycinnamoyl transferase)

Cell wall organisation > lignin > monolignol biosynthesis > Cyt-P450 hydroxylase electron supply (2):
- ATR1 (P450 reductase 1)
- ATR2 (P450 reductase 2)

Cell wall organisation > lignin > monolignol biosynthesis > p-coumaroyl shikimate/quinate 3'-hydroxylase (C3'H) (3):
- CYP98A3 (cytochrome P450, family 98, subfamily A, polypeptide 3)
- CYP98A8 (cytochrome P450, family 98, subfamily A, polypeptide 8)
- CYP98A9 (cytochrome P450, family 98, subfamily A, polypeptide 9)

Cell wall organisation > lignin > monolignol biosynthesis > caffeoyl shikimate esterase (CSE) (1):
LysoPL2

Cell wall organisation > lignin > monolignol biosynthesis > caffeoyl-CoA 3-O-methyltransferase (CCoA-OMT) (5):
- AT1G24735 (S-adenosyl-L-methionine-dependent methyltransferases superfamily protein)
- AT4G26220 (S-adenosyl-L-methionine-dependent methyltransferases superfamily protein)
- CCOAMT (caffeoyl-CoA 3-O-methyltransferase)
- CCoAOMT1 (S-adenosyl-L-methionine-dependent methyltransferases superfamily protein)
- TSM1 (S-adenosyl-L-methionine-dependent methyltransferases superfamily protein)

Cell wall organisation > lignin > monolignol biosynthesis > cinnamoyl-CoA reductase (CCR) (2):
- CCR2
- CCR1

Cell wall organisation > lignin > monolignol biosynthesis > ferulate 5-hydroxylase (F5H) (2):
- CYP84A4 (Cytochrome P450 superfamily protein)
- FAH1

Cell wall organisation > lignin > monolignol biosynthesis > caffeic acid O-methyltransferase (COMT) (1):
- OMT1 (O-methyltransferase 1)

Cell wall organisation > lignin > monolignol biosynthesis > cinnamyl-alcohol dehydrogenase (2):
- ATCAD4 (GroES-like zinc-binding alcohol dehydrogenase family protein)
- CAD5 (cinnamyl alcohol dehydrogenase 5)

Cell wall organisation > lignin > monolignol biosynthesis > Cyt-P450 hydroxylase scaffold protein (MSBP) (4):
MSBP1, MAPR2, MAPR3, MAPR4
